Pentose and glucuronate interconversions - Pasteurella multocida ATCC 43137
KEGG pathway pmul00040
Organism: Pasteurella multocida ATCC 43137 (Prokaryotes > Bacteria > other Gammaproteobacteria > Pasteurella)
Projected from a reference pathway through KEGG orthologs, so not all of it need apply to this organism.
Class: Metabolism > Carbohydrate metabolism

## Reactions
  UDP-glucose <=> UDP-glucuronate. UDP-glucose + H2O + 2 NAD+ <=> UDP-glucuronate + 2 NADH + 2 H+ (R00286, EC 1.1.1.22). Catalysed by UDPglucose 6-dehydrogenase: DR93_1612.
  D-Xylulose <=> D-Xylulose 5-phosphate. ATP + D-Xylulose <=> ADP + D-Xylulose 5-phosphate (R01639, EC 2.7.1.17). Catalysed by xylulokinase: xylB (DR93_214).
  D-Glucose 1-phosphate => UDP-glucose. UTP + D-Glucose 1-phosphate <=> Diphosphate + UDP-glucose (R00289, EC 2.7.7.9). Catalysed by UTP--glucose-1-phosphate uridylyltransferase: galU (DR93_534).
  D-Glucuronate <=> D-Fructuronate (R01482, EC 5.3.1.12). Catalysed by glucuronate isomerase: uxaC (DR93_210).
  D-Mannonate <=> 2-Dehydro-3-deoxy-D-gluconate. D-Mannonate <=> 2-Dehydro-3-deoxy-D-gluconate + H2O (R05606, EC 4.2.1.8). Catalysed by mannonate dehydratase: uxuA (DR93_203).
  D-Galacturonate <=> D-Tagaturonate (R01983, EC 5.3.1.12). Catalysed by glucuronate isomerase: uxaC.
  3-Dehydro-L-gulonate <=> (4R,5S)-4,5,6-Trihydroxy-2,3-dioxohexanoate. 3-Dehydro-L-gulonate + NAD+ <=> (4R,5S)-4,5,6-Trihydroxy-2,3-dioxohexanoate + NADH + H+ (R02637, EC 1.1.1.130). Catalysed by 3-dehydro-L-gulonate 2-dehydrogenase: dlgD (DR93_499).
  3-Dehydro-L-gulonate <=> (4R,5S)-4,5,6-Trihydroxy-2,3-dioxohexanoate. 3-Dehydro-L-gulonate + NADP+ <=> (4R,5S)-4,5,6-Trihydroxy-2,3-dioxohexanoate + NADPH + H+ (R02639, EC 1.1.1.130). Catalysed by 3-dehydro-L-gulonate 2-dehydrogenase: dlgD.
  3-Dehydro-L-gulonate => 3-Dehydro-L-gulonate 6-phosphate. 3-Dehydro-L-gulonate + ATP <=> 3-Dehydro-L-gulonate 6-phosphate + ADP (R07127, EC 2.7.1.53). Catalysed by L-xylulokinase: lyx (DR93_490).
  3-Dehydro-L-gulonate 6-phosphate => L-Xylulose 5-phosphate. 3-Dehydro-L-gulonate 6-phosphate + H+ <=> L-Xylulose 5-phosphate + CO2 (R07125, EC 4.1.1.85). Catalysed by 3-dehydro-L-gulonate-6-phosphate decarboxylase: sgbH (DR93_1602), DR93_489.
  L-Xylulose <=> L-Xylulose 5-phosphate. ATP + L-Xylulose <=> ADP + L-Xylulose 5-phosphate (R01901, EC 2.7.1.53). Catalysed by L-xylulokinase: lyx.
  D-Xylose <=> D-Xylulose (R01432, EC 5.3.1.5). Catalysed by xylose isomerase: xylA (DR93_215).
  D-Xylulose <=> D-Lyxose (R01898, EC 5.3.1.15). Catalysed by D-lyxose ketol-isomerase: DR93_224.
  D-Ribulose 5-phosphate <=> D-Xylulose 5-phosphate (R01529, EC 5.1.3.1). Catalysed by ribulose-phosphate 3-epimerase: rpe (DR93_469), rpe (DR93_524).
  L-Ribulose 5-phosphate <=> L-Xylulose 5-phosphate (R03244, EC 5.1.3.22). Catalysed by L-ribulose-5-phosphate 3-epimerase: DR93_488.
  L-Ribulose 5-phosphate <=> D-Xylulose 5-phosphate (R05850, EC 5.1.3.4). Catalysed by L-ribulose-5-phosphate 4-epimerase: araD (DR93_487).

## Compounds on the reference map, across all species
Pyruvate; 2-Oxoglutarate; UDP-glucose; D-Glucose 1-phosphate; Glycerone phosphate; Glycerol; UDP-glucuronate; D-Xylose; D-Glucuronate; D-Ribulose 5-phosphate; 2-Dehydro-3-deoxy-D-gluconate; D-Arabinose; D-Xylulose 5-phosphate; L-Arabinose; Glycolaldehyde; D-Ribulose; D-Xylulose; L-Xylulose; D-Galacturonate; Xylitol; 2,5-Dioxopentanoate; Pectate; Ribitol; D-Lyxose; D-Xylonate; L-Ribulose; D-Mannonate; L-Arabitol; D-Tagaturonate; 3-Dehydro-L-gulonate; Pectin; CDP-ribitol; L-Gulonate; D-Altronate; D-Fructuronate; D-Ribitol 5-phosphate; L-Ribulose 5-phosphate; L-Lyxose; D-Arabitol; D-Xylonolactone; Digalacturonate; L-Glyceraldehyde; D-Xylono-1,4-lactone; beta-D-Glucuronoside; L-Xylulose 5-phosphate; 2-Dehydro-3-deoxy-D-xylonate; 5-Dehydro-4-deoxy-D-glucuronate; (4S)-4,6-Dihydroxy-2,5-dioxohexanoate; (4R,5S)-4,5,6-Trihydroxy-2,3-dioxohexanoate; D-Glucuronate 1-phosphate; L-Xylonate; L-Lyxonate; 4-(4-Deoxy-alpha-D-gluc-4-enuronosyl)-D-galacturonate; L-Xylulose 1-phosphate; 3-Dehydro-L-gulonate 6-phosphate; L-Galactonate; 2-Dehydro-3-deoxy-L-galactonate; D-Ribulose 1-phosphate; 4-Deoxy-L-threo-hex-4-enopyranuronate

## Related pathways
  Glycolysis / Gluconeogenesis; Citrate cycle (TCA cycle); Pentose phosphate pathway; Galactose metabolism; Ascorbate and aldarate metabolism; Amino sugar and nucleotide sugar metabolism; Glycerolipid metabolism; Inositol phosphate metabolism; Riboflavin metabolism
